Organism: Rattus norvegicus (translated from human by orthology)
Evidence: text mining, prediction, high-throughput screens or automatic expansion of pathway diagrams; not curated as such by hand

Text-mined or predicted regulation:
1. Tp53 (Cellular tumor antigen p53) regulates transcription of [this gene product] [PAZAR, DoRothEA confidence D; PMID 21394211]
2. Transcription factors without a cited paper, each regulates transcription of [this gene product]: A0A8I5ZMQ8, Egr1, Esr1, Foxa1, Gata2, Tfap2c [PAZAR, DoRothEA confidence D]; Ep300 [ENCODE-proximal]; Nfkb2 [HOCOMOCO, JASPAR, ReMap, DoRothEA confidence C]; Zc3h8 [ReMap, DoRothEA confidence D]

Target: Vangl2
Identifier: P84889
Protein name: Vang-like protein 2